One subsystem of Psychrobacter_glaciei_S2_bc02_testmultiplegenomes (TheMEMOLab/SalmonMicrobialGenomeAtlas_SMGA), a genome-scale metabolic model of Psychrobacter glaciei: 10 reactions and 18 genes.

1. glutamate racemase, EC 5.1.1.3
   D-Glutamate ⇌ L-glutamate  (cytosol)
   Genes: Psychrobacter_glaciei_S2_bc02__testmultiplegenomes.RAST.CDS.1663

2. 4-aminobutyrate transaminase
   4-Aminobutanoate + 2-Oxoglutarate ⇌ L-glutamate + Succinic semialdehyde  (cytosol)
   Genes: Psychrobacter_glaciei_S2_bc02__testmultiplegenomes.RAST.CDS.883

3. L-Alanine Transaminase, EC 2.6.1.2
   2-Oxoglutarate + L-alanine ⇌ L-glutamate + Pyruvate  (cytosol)
   Genes: Psychrobacter_glaciei_S2_bc02__testmultiplegenomes.RAST.CDS.2985

4. Glutamine Synthetase, EC 6.3.1.2
   ATP + L-glutamate + Ammonium → ADP + L-glutamine + H+ + phosphate  (cytosol)
   Genes: Psychrobacter_glaciei_S2_bc02__testmultiplegenomes.RAST.CDS.638 or (Psychrobacter_glaciei_S2_bc02__testmultiplegenomes.RAST.CDS.874 or Psychrobacter_glaciei_S2_bc02__testmultiplegenomes.RAST.CDS.875)

5. glutaminase, EC 1.4.1.13, 1.4.7.1, 3.5.1.2
   L-glutamine + H2O → L-glutamate + Ammonium  (cytosol)
   Genes: Psychrobacter_glaciei_S2_bc02__testmultiplegenomes.RAST.CDS.862 or Psychrobacter_glaciei_S2_bc02__testmultiplegenomes.RAST.CDS.2419 or Psychrobacter_glaciei_S2_bc02__testmultiplegenomes.RAST.CDS.861

6. glutamate dehydrogenase (NAD), EC 1.4.1.2, 1.4.1.3, 1.4.1.4
   L-glutamate + H2O + NAD+ → 2-Oxoglutarate + H+ + NADH + Ammonium  (cytosol)
   Genes: Psychrobacter_glaciei_S2_bc02__testmultiplegenomes.RAST.CDS.578 or Psychrobacter_glaciei_S2_bc02__testmultiplegenomes.RAST.CDS.579

7. glutamate dehydrogenase (NADP), EC 1.4.1.13, 1.4.1.3, 1.4.1.4
   L-glutamate + H2O + NADP+ ⇌ 2-Oxoglutarate + H+ + NADPH + Ammonium  (cytosol)
   Genes: (Psychrobacter_glaciei_S2_bc02__testmultiplegenomes.RAST.CDS.1564 or Psychrobacter_glaciei_S2_bc02__testmultiplegenomes.RAST.CDS.218 or Psychrobacter_glaciei_S2_bc02__testmultiplegenomes.RAST.CDS.1563) or Psychrobacter_glaciei_S2_bc02__testmultiplegenomes.RAST.CDS.1562 or Psychrobacter_glaciei_S2_bc02__testmultiplegenomes.RAST.CDS.1270

8. L-Glutamate:NADP+ oxidoreductase (transaminating)
   2 L-glutamate + NADP+ ⇌ 2-Oxoglutarate + L-glutamine + H+ + NADPH  (cytosol)
   Genes: (Psychrobacter_glaciei_S2_bc02__testmultiplegenomes.RAST.CDS.1563 or Psychrobacter_glaciei_S2_bc02__testmultiplegenomes.RAST.CDS.218 or Psychrobacter_glaciei_S2_bc02__testmultiplegenomes.RAST.CDS.1564) and Psychrobacter_glaciei_S2_bc02__testmultiplegenomes.RAST.CDS.1562

9. (S)-1-pyrroline-5-carboxylate:NADP+ oxidoreductase
   1-Pyrroline-5-carboxylate + 2 H2O + NADP+ ⇌ L-glutamate + H+ + NADPH  (cytosol)
   Genes: Psychrobacter_glaciei_S2_bc02__testmultiplegenomes.RAST.CDS.88 or Psychrobacter_glaciei_S2_bc02__testmultiplegenomes.RAST.CDS.89

10. 1-pyrroline-5-carboxylate dehydrogenase, EC 1.2.1.88, 1.5.1.12
   L-Glutamate 5-semialdehyde + H2O + NAD+ → L-glutamate + 2 H+ + NADH  (cytosol)
   Genes: Psychrobacter_glaciei_S2_bc02__testmultiplegenomes.RAST.CDS.88 or Psychrobacter_glaciei_S2_bc02__testmultiplegenomes.RAST.CDS.89

Subsystem: Glutamate metabolism